A KEGG organism pathway
Organism: Temnothorax longispinosus (Eukaryotes > Animals > Insects > Hymenoptera)
Genes are placed on KEGG's reference pathway by orthology. The organism may not use every step.
Only part of this genome's gene assignments is listed here.

Interactions and regulation (reference wiring, genes placed by orthology)
Key: -> activation, -| inhibition, => induced expression, =| repressed expression, --- binding, -+- dissociation, ..> indirect effect, -/- lost interaction, ... state change.
Ctu1 -> Ctu2
Nfs1 -> Uba4
Mocs2b --- Uba4

Genes
Mocs2b (139821319): molybdopterin synthase catalytic subunit [K03635; EC 2.8.1.12]
Nfs1 (139813292): cysteine desulfurase [K04487; EC 2.8.1.7]
Uba4 (139809954): adenylyltransferase and sulfurtransferase [K11996; EC 2.7.7.80, 2.8.1.11]
Ctu1 (139824554): cytoplasmic tRNA 2-thiolation protein 1 [K14168; EC 2.7.7.-]
Ctu2 (139822507): cytoplasmic tRNA 2-thiolation protein 2 [K14169]

Name of this pathway: Sulfur relay system - Temnothorax longispinosus
KEGG pathway tln04122
Class: Genetic Information Processing > Folding, sorting and degradation

Ubiquitin and ubiquitin-like proteins (Ubls) are signalling messengers that control many cellular functions, such as cell proliferation, apoptosis, and DNA repair. It is suggested that Ub-protein modification evolved from prokaryotic sulfurtransfer systems. Molybdenum cofactor (Moco) and thiamin are sulfur-containing cofactors whose biosynthesis includes a key sulfur transfer step that uses unique sulfur carrier proteins, MoaD and ThiS. Ubiquitin, MoaD, and ThiS are all structurally related proteins whose C-termini are activated through adenylation by homologous E1-like enzymes. s2T biosynthesis may share similar chemistry with Moco and thiamin synthesis. In Saccharomyces cerevisiae, Urm1 and Uba4 function as part of a ubl protein conjugation system, though they have sequence homology to bacterial sulfur-transfer enzymes and the ability to function in sulfur transfer.
